Transport, Outer Membrane in Planococcus antarcticus DSM 14505
Subsystem of EMBL GEMs Planococcus antarcticus DSM 14505, a genome-scale metabolic model of Planococcus antarcticus DSM 14505. It holds 14 reactions and 1 gene.
The model file names no subsystems; reactions are grouped by the subsystem or pathway that their identifiers have in BiGG, VMH, KEGG or MetaCyc, so a group may be only a fragment of its pathway.

- 2-Dehydro-D-gluconate [extracellular space] <-> 2-Dehydro-D-gluconate [periplasm]. Ketogluconate transport via diffusion  extracellular to periplasm, no gene assigned.
- 3-Methylbutanoic acid [extracellular space] <-> 3-Methylbutanoic acid [periplasm]. 3-methylbutanoic acid transport via diffusion (extracellular to periplasm), encoded by WP_083387816.1.
- 4-Hydroxybenzaldehyde [extracellular space] <-> 4-Hydroxybenzaldehyde [periplasm]. 4-hydroxybenzaldehyde transport via diffusion (extracellular to periplasm), encoded by WP_083387816.1.
- 4-Hydroxybenzoate [extracellular space] <-> 4-Hydroxybenzoate [periplasm]. 4-Hydroxybenzoate transport (extracellular), encoded by WP_083387816.1.
- Butanol [extracellular space] <-> Butanol [periplasm]. Butanol transport via diffusion (extracellular to periplasm), encoded by WP_083387816.1.
- Benzaldehyde [periplasm] <-> Benzaldehyde [extracellular space]. Benzaldehyde transport via diffusion (Extra-organism to periplasm), encoded by WP_083387816.1.
- Benzoate [extracellular space] <-> Benzoate [periplasm]. Benzoate transport via diffusion (extracellular to periplasm), encoded by WP_083387816.1.
- Catechol [extracellular space] <-> Catechol [periplasm]. Catechol transport via diffusion  extracellular to periplasm, no gene assigned.
- Choline sulfate [extracellular space] <-> Choline sulfate [periplasm]. CHOLS LPAREN ex RPAREN, no gene assigned.
- Guanine [extracellular space] <-> Guanine [periplasm]. Guanine transport via diffusion (extracellular to periplasm), encoded by WP_083387816.1.
- 4-Hydroxyphenylacetate [extracellular space] <-> 4-Hydroxyphenylacetate [periplasm]. 4-hydroxyphenylacetate transport via diffusion (extracellular to periplasm), no gene assigned.
- Oxalate [extracellular space] <-> Oxalate [periplasm]. Oxalate:Formate antiporter (extracellular to periplasm), encoded by WP_083387816.1.
- Protoheme [periplasm] -> Protoheme [extracellular space]. Protoheme transport irreversible out via diffusion (periplasm to extracellular), no gene assigned.
- Toluene [extracellular space] <-> Toluene [periplasm]. Toluene  outer membrane porin transport, encoded by WP_083387816.1.